(R)-mevalonate biosynthesis in Lasiodiplodia theobromae

Class: Metabolic intermediate biosynthesis. Proteins placed by automatic annotation (unreviewed entries).

Sub-pathway: (R)-mevalonate from acetyl-CoA
Step 3 of 3: hydroxymethylglutaryl-CoA reductase (NADPH) (EC 1.1.1.34). Genes: HMGR_0 (DBV05_g10406, A0A5N5CZW0)
  (R)-mevalonate + 2 NADP(+) + CoA = (3S)-3-hydroxy-3-methylglutaryl-CoA + 2 NADPH + 2 H(+) [RHEA:15989]
